# RNA processing > RNA surveillance > exosome complex > associated co-factor activities > regulatory cofactor (RST1)

Organism: Sorghum bicolor
Source: MapMan bin assignment (PLAZA 5.0)

Genes assigned to this bin (1):
- LOC8078488 (protein RST1)

Identifier: 16.4.1.2.7
Parent bin: RNA processing > RNA surveillance > exosome complex > associated co-factor activities
